EMBL GEMs Silvibacterium bohemicum S15: Nucleotide Salvage Pathway
Organism: Silvibacterium bohemicum S15
89 reactions and 56 genes.
The model file names no subsystems; reactions are grouped by the subsystem or pathway that their identifiers have in BiGG, VMH, KEGG or MetaCyc, so a group may be only a fragment of its pathway.

reaction | equation | compartment | EC | gene rule | PMID
ADA: Adenosine deaminase | Adenosine + H+ + H2O => Inosine + Ammonium | cytosol | 3.5.4.4 | WP_050061397.1 | -
INSH: Inosine hydrolase | H2O + Inosine => Hypoxanthine + D-Ribose | cytosol | 3.2.2.8 | WP_082125609.1 | -
HXAND: Hypoxanthine dehydrogenase | H2O + Hypoxanthine + NAD+ => H+ + NADH + Xanthine | cytosol | 1.17.1.4 | WP_050059728.1 or WP_050059730.1 or WP_082125523.1 | -
PUNP7: Purine-nucleoside phosphorylase (Xanthosine) | Phosphate + Xanthosine <=> Alpha-D-Ribose 1-phosphate + Xanthine | cytosol | 2.4.2.1 | WP_050060043.1 | -
PUNP1: Purine-nucleoside phosphorylase (Adenosine) | Adenosine + Phosphate <=> Adenine + Alpha-D-Ribose 1-phosphate | cytosol | 2.4.2.1 | WP_050060043.1 | -
ADD: Adenine deaminase | Adenine + H+ + H2O => Hypoxanthine + Ammonium | cytosol | 3.5.4.2 | WP_082125190.1 | -
HXPRT: Hypoxanthine phosphoribosyltransferase (Hypoxanthine) | Hypoxanthine + 5-Phospho-alpha-D-ribose 1-diphosphate => IMP + Diphosphate | cytosol | 2.4.2.8 | WP_050060081.1 | -
PUNP5: Purine-nucleoside phosphorylase (Inosine) | Inosine + Phosphate <=> Hypoxanthine + Alpha-D-Ribose 1-phosphate | cytosol | 2.4.2.15 | WP_050060043.1 | -
PUNP6: Purine-nucleoside phosphorylase (Deoxyinosine) | Deoxyinosine + Phosphate <=> 2-Deoxy-D-ribose 1-phosphate + Hypoxanthine | cytosol | 2.4.2.4 | WP_050060043.1 | -
DURIPP: Deoxyuridine phosphorylase | Deoxyuridine + Phosphate <=> 2-Deoxy-D-ribose 1-phosphate + Uracil | cytosol | 2.4.2.4 | WP_050060043.1 | -
PUNP2: Purine-nucleoside phosphorylase (Deoxyadenosine) | Deoxyadenosine + Phosphate <=> 2-Deoxy-D-ribose 1-phosphate + Adenine | cytosol | 2.4.2.1 | WP_050060043.1 | -
PUNP4: Purine-nucleoside phosphorylase (Deoxyguanosine) | Deoxyguanosine + Phosphate <=> 2-Deoxy-D-ribose 1-phosphate + Guanine | cytosol | 2.4.2.4 | WP_050060043.1 | -
TMDPP: Thymidine phosphorylase | Phosphate + Thymidine <=> 2-Deoxy-D-ribose 1-phosphate + Thymine | cytosol | 2.4.2.4 | WP_050060041.1 | -
GUAD: Guanine deaminase | Guanine + H+ + H2O => Ammonium + Xanthine | cytosol | 3.5.4.3 | WP_050058384.1 | -
XAND: Xanthine dehydrogenase | H2O + NAD+ + Xanthine => H+ + NADH + Urate | cytosol | 1.17.1.4 | WP_050059728.1 or WP_050059730.1 or WP_082125523.1 | -
GUAPRT: Guanine phosphoribosyltransferase | Guanine + 5-Phospho-alpha-D-ribose 1-diphosphate => GMP + Diphosphate | cytosol | 2.4.2.8 | WP_050058413.1 or WP_050060081.1 | -
GK1: Guanylate kinase (GMP:ATP) | ATP + GMP <=> ADP + GDP | cytosol | 2.7.4.8 | WP_050059290.1 | -
PUNP3: Purine-nucleoside phosphorylase (Guanosine) | Guanosine + Phosphate <=> Guanine + Alpha-D-Ribose 1-phosphate | cytosol | 2.4.2.15 | WP_050060043.1 | -
ADPT: Adenine phosphoribosyltransferase | Adenine + 5-Phospho-alpha-D-ribose 1-diphosphate => AMP + Diphosphate | cytosol | 2.4.2.8 | WP_050058413.1 | -
UPPRT: Uracil phosphoribosyltransferase | 5-Phospho-alpha-D-ribose 1-diphosphate + Uracil => Diphosphate + UMP | cytosol | 2.4.2.9 | WP_050061405.1 | -
NTD2: 5'-nucleotidase (UMP) | H2O + UMP => Phosphate + Uridine | cytosol | 3.1.3.5 | WP_050058186.1 | -
URIK1: Uridine kinase  ATPUridine | ATP + Uridine => ADP + H+ + UMP | cytosol | 2.7.1.48 | WP_050060044.1 | -
UMPK: UMP kinase | ATP + UMP <=> ADP + UDP | cytosol | 2.7.4.4 | WP_050060924.1 or WP_050062133.1 | -
URIK2: Uridine kinase (GTP:Uridine) | GTP + Uridine => GDP + H+ + UMP | cytosol | 2.7.1.48 | WP_050060044.1 | -
ADK1: Adenylate kinase | AMP + ATP <=> 2 ADP | cytosol | 2.7.4.3 | WP_050060126.1 | -
ADK3: Adentylate kinase (GTP) | AMP + GTP <=> ADP + GDP | cytosol | 2.7.4.4 | WP_050060126.1 | -
ADNCYC: Adenylate cyclase | ATP => CAMP + Diphosphate | cytosol | 4.6.1.1 | WP_050060840.1 or WP_082125867.1 | -
PDE1: 3',5'-cyclic-nucleotide phosphodiesterase | CAMP + H2O => AMP + H+ | cytosol | 3.1.4.53 | WP_050061494.1 or WP_082125347.1 | -
ADNK1: Adenosine kinase | Adenosine + ATP => ADP + AMP + H+ | cytosol | 2.7.1.74 | WP_050057667.1 or WP_050060126.1 | -
AP4AS: Ap4A synthetase | 2 ATP + H+ => P1,P4-Bis(5'-adenosyl) tetraphosphate + Diphosphate | cytosol | 2.7.7 | WP_050060279.1 | -
AP4AH: Ap4A hydrolase | P1,P4-Bis(5'-adenosyl) tetraphosphate + H2O => 2 ADP + 2 H+ | cytosol | 3.6.1.41 | - | -
ATPHs: ATP amine hydrolysis (spontaneous) | ATP + H+ + H2O => ITP + Ammonium | cytosol | 3.5.4.18 | none (spontaneous) | -
ADK4: Adentylate kinase (ITP) | AMP + ITP <=> ADP + IDP | cytosol | - | WP_050060126.1 | -
NTPP9: Nucleoside triphosphate pyrophosphorylase (itp) | H2O + ITP => H+ + IMP + Diphosphate | cytosol | 3.6.1.8 | WP_082125304.1 or WP_082125649.1 | -
CSND: Cytosine deaminase | Cytosine + H+ + H2O => Ammonium + Uracil | cytosol | 3.5.4.1 | WP_050060054.1 or WP_050060498.1 | -
CYTD: Cytidine deaminase | Cytidine + H+ + H2O => Ammonium + Uridine | cytosol | 3.5.4.5 | WP_082125587.1 | -
CYTDK1: ATP:cytidine 5'-phosphotransferase | ATP + Cytidine => ADP + CMP + H+ | cytosol | 2.7.1.48 | WP_050060044.1 | -
CYTDK2: Cytidine kinase (GTP) | Cytidine + GTP => CMP + GDP + H+ | cytosol | 2.7.1.48 | WP_050060044.1 | -
CYTK1: Cytidylate kinase (CMP) | ATP + CMP <=> ADP + CDP | cytosol | 2.7.4.25 | WP_050060924.1 | -
NDPK3: Nucleoside-diphosphate kinase (ATP:CDP) | ATP + CDP <=> ADP + CTP | cytosol | 2.7.4.6 | WP_050058345.1 | -
NTPP4: Nucleoside triphosphate pyrophosphorylase (ctp) | CTP + H2O => CMP + H+ + Diphosphate | cytosol | 3.6.1.8 | WP_082125304.1 | -
PYK4: Pyruvate kinase(4) | CDP + H+ + Phosphoenolpyruvate => CTP + Pyruvate | cytosol | 2.7.1.40 | WP_050060928.1 | -
RNDR3: Ribonucleoside-diphosphate reductase (CDP) | CDP + Reduced thioredoxin => DCDP + H2O + Oxidized thioredoxin | cytosol | 1.17.4.1 | WP_050060858.1 or WP_050062357.1 or WP_082125732.1 or (WP_050060901.1 and WP_050060902.1) | -
CYTK2: Cytidylate kinase (dCMP) | ATP + DCMP <=> ADP + DCDP | cytosol | 2.7.4.25 | WP_050060924.1 | -
NDPK7: Nucleoside-diphosphate kinase (ATP:dCDP) | ATP + DCDP <=> ADP + DCTP | cytosol | 2.7.4.6 | WP_050058345.1 | -
DCTPD: DCTP deaminase | DCTP + H+ + H2O => DUTP + Ammonium | cytosol | 3.5.4.13 | WP_050058453.1 | -
DUTPDP: DUTP diphosphatase | DUTP + H2O => DUMP + H+ + Diphosphate | cytosol | 3.6.1.23 | WP_050059958.1 or WP_082125304.1 | -
NTD1: 5'-nucleotidase (dUMP) | DUMP + H2O => Deoxyuridine + Phosphate | cytosol | 3.1.3.89 | WP_050058186.1 | -
DURIK1: Deoxyuridine kinase (ATP:Deoxyuridine) | ATP + Deoxyuridine => ADP + DUMP + H+ | cytosol | 2.7.1.21 | WP_050060551.1 or WP_082125134.1 | -
TMDS: Thymidylate synthase | DUMP + 5,10-Methylenetetrahydrofolate => 7,8-Dihydrofolate + DTMP | cytosol | 2.1.1.45 | WP_050061484.1 or WP_050061739.1 | -
DTMPK: DTMP kinase | ATP + DTMP <=> ADP + DTDP | cytosol | 2.7.4.9 | WP_050058011.1 | -
NDPK4: Nucleoside-diphosphate kinase (ATP:dTDP) | ATP + DTDP <=> ADP + DTTP | cytosol | 2.7.4.6 | WP_050058345.1 | -
NTPP7: Nucleoside triphosphate pyrophosphorylase (dttp) | DTTP + H2O => DTMP + H+ + Diphosphate | cytosol | 3.6.1.19 | WP_082125304.1 | -
NTD5: 5'-nucleotidase (dTMP) | DTMP + H2O => Phosphate + Thymidine | cytosol | 3.1.3.89 | WP_050058186.1 | -
TMDK1: Thymidine kinase (ATP:thymidine) | ATP + Thymidine => ADP + DTMP + H+ | cytosol | 2.7.1.21 | WP_050060551.1 or WP_082125134.1 | -
URIDK2r: Uridylate kinase (dUMP) | ATP + DUMP <=> ADP + DUDP | cytosol | 2.7.4.9 | WP_050062133.1 | -
NDPK6: Nucleoside-diphosphate kinase (ATP:dUDP) | ATP + DUDP <=> ADP + DUTP | cytosol | 2.7.4.6 | WP_050058345.1 | -
NTPP3: Nucleoside triphosphate pyrophosphorylase (dctp) | DCTP + H2O => DCMP + H+ + Diphosphate | cytosol | 3.6.1.65 | WP_082125304.1 | -
DADA: Deoxyadenosine deaminase | Deoxyadenosine + H+ + H2O => Deoxyinosine + Ammonium | cytosol | 3.5.4.4 | WP_050061397.1 | -
DCYTD: Deoxycytidine deaminase | Deoxycytidine + H+ + H2O => Deoxyuridine + Ammonium | cytosol | 3.5.4.5 | WP_082125587.1 | -
DGUNC: Diguanylate cyclase | 2 GTP => 2 Diphosphate + Cyclic diguanosine monophosphate | cytosol | - | WP_050058334.1 or WP_050059476.1 or WP_050060353.1 or WP_050062214.1 or WP_050062334.1 or WP_082125528.1 or WP_082125688.1 or WP_082125816.1 | -
GTPHs: GTP amine hydrolysis (spontaneous) | GTP + H+ + H2O => Ammonium + XTP | cytosol | - | none (spontaneous) | -
NTPP11: Nucleoside triphosphate pyrophosphorylase (xtp) | H2O + XTP => H+ + Diphosphate + Xanthosine 5'-phosphate | cytosol | 3.6.1.66 | WP_082125649.1 | -
GUACYC: Guanylate cyclase | GTP => 3',5'-Cyclic GMP + Diphosphate | cytosol | 4.6.1.2 | WP_050060840.1 or WP_082125867.1 | -
PDE4: 3',5'-cyclic-nucleotide phosphodiesterase | 3',5'-Cyclic GMP + H2O => GMP + H+ | cytosol | 3.1.4.35 | WP_050061494.1 or WP_082125347.1 | -
LDGUNPD: Linear diguanylate phosphodiesterase | H2O + 5-Phosphoguanylyl(3->5)guanosine => 2 GMP + H+ | cytosol | - | - | -
NDPK1: Nucleoside-diphosphate kinase (ATP:GDP) | ATP + GDP <=> ADP + GTP | cytosol | 2.7.4.6 | WP_050058345.1 | -
NDPK2: Nucleoside-diphosphate kinase (ATP:UDP) | ATP + UDP <=> ADP + UTP | cytosol | 2.7.4.6 | WP_050058345.1 | -
NTPP8: Nucleoside triphosphate pyrophosphorylase (utp) | H2O + UTP => H+ + Diphosphate + UMP | cytosol | 3.6.1.8 | WP_082125304.1 | -
NNATr: Nicotinate-nucleotide adenylyltransferase | ATP + H+ + Nicotinate D-ribonucleotide <=> Deamino-NAD+ + Diphosphate | cytosol | 2.7.7.18 | WP_050059141.1 or WP_050060701.1 | -
NTPP2: Nucleoside triphosphate pyrophosphorylase (gtp) | GTP + H2O => GMP + H+ + Diphosphate | cytosol | 3.6.1.8 | WP_082125304.1 or WP_082125509.1 | -
NTPP6: Nucleoside triphosphate pyrophosphorylase (atp) | ATP + H2O => AMP + H+ + Diphosphate | cytosol | 3.6.1.8 | WP_082125304.1 | -
PYK2: Pyruvate kinase(2) | H+ + Phosphoenolpyruvate + UDP => Pyruvate + UTP | cytosol | 2.7.1.40 | WP_050060928.1 | -
PYK3: Pyruvate kinase(3) | GDP + H+ + Phosphoenolpyruvate => GTP + Pyruvate | cytosol | 2.7.1.40 | WP_050060928.1 | -
RNDR1: Ribonucleoside-diphosphate reductase (ADP) | ADP + Reduced thioredoxin => DADP + H2O + Oxidized thioredoxin | cytosol | 1.17.4.1 | WP_050060858.1 or WP_050062357.1 or WP_082125732.1 or (WP_050060901.1 and WP_050060902.1) | -
DADK: Deoxyadenylate kinase | ATP + DAMP <=> ADP + DADP | cytosol | 2.7.4.3 | WP_050060126.1 or WP_082125277.1 | -
NDPK8: Nucleoside-diphosphate kinase (ATP:dADP) | ATP + DADP <=> ADP + DATP | cytosol | 2.7.4.6 | WP_050058345.1 | -
DATPHs: DATP amine hydrolysis (spontaneous) | DATP + H+ + H2O => DITP + Ammonium | cytosol | - | none (spontaneous) | -
NTPP10: Nucleoside triphosphate pyrophosphorylase (ditp) | DITP + H2O => DIMP + H+ + Diphosphate | cytosol | 3.6.1.66 | WP_082125304.1 or WP_082125649.1 | -
NTD12: 5'-nucleotidase (dIMP) | DIMP + H2O => Deoxyinosine + Phosphate | cytosol | - | - | -
NTPP5: Nucleoside triphosphate pyrophosphorylase (datp) | DATP + H2O => DAMP + H+ + Diphosphate | cytosol | 3.6.1.19 | WP_082125304.1 | -
RNDR2: Ribonucleoside-diphosphate reductase (GDP) | GDP + Reduced thioredoxin => DGDP + H2O + Oxidized thioredoxin | cytosol | 1.17.4.1 | WP_050060858.1 or WP_050062357.1 or WP_082125732.1 or (WP_050060901.1 and WP_050060902.1) | -
DGK1: Deoxyguanylate kinase (dGMP:ATP) | ATP + DGMP <=> ADP + DGDP | cytosol | 2.7.4.8 | WP_050059290.1 | -
NDPK5: Nucleoside-diphosphate kinase (ATP:dGDP) | ATP + DGDP <=> ADP + DGTP | cytosol | 2.7.4.6 | WP_050058345.1 | -
NTPP1: Nucleoside triphosphate pyrophosphorylase (dgtp) | DGTP + H2O => DGMP + H+ + Diphosphate | cytosol | 3.6.1.19 | WP_082125304.1 or WP_082125509.1 | -
NTPTP1: Nucleoside triphosphate tripolyhydrolase | DGTP + H2O => Deoxyguanosine + Inorganic triphosphate | cytosol | 3.1.5.1 | WP_050057375.1 | -
RNDR2b: Ribonucleoside-diphosphate reductase (GDP) (glutaredoxin) | GDP + Glutaredoxin (reduced) => DGDP + Glutaredoxin (oxidized) + H2O | cytosol | - | - | -
RNDR4: Ribonucleoside-diphosphate reductase (UDP) | Reduced thioredoxin + UDP => DUDP + H2O + Oxidized thioredoxin | cytosol | 1.17.4.1 | WP_050060858.1 or WP_050062357.1 or WP_082125732.1 or (WP_050060901.1 and WP_050060902.1) | -
XTSNH: Xanthosine hydrolase | H2O + Xanthosine => D-Ribose + Xanthine | cytosol | 3.2.2.1 | WP_082125609.1 | -

Genes: WP_050061397.1, WP_082125190.1, WP_050060126.1, WP_050060840.1, WP_082125867.1, WP_050057667.1, WP_050058413.1, WP_050060279.1, WP_050060054.1, WP_050060498.1, WP_082125587.1, WP_050060044.1, WP_050060924.1, WP_082125277.1, WP_050058453.1, WP_050059290.1, WP_050058334.1, WP_050059476.1, WP_050060353.1, WP_050062214.1, WP_050062334.1, WP_082125528.1, WP_082125688.1, WP_082125816.1, WP_050058011.1, WP_050060551.1, WP_082125134.1, WP_050060043.1, WP_050059958.1, WP_082125304.1, WP_050058384.1, WP_050060081.1, WP_050059728.1, WP_050059730.1, WP_082125523.1, WP_082125609.1, WP_050058345.1, WP_050059141.1, WP_050060701.1, WP_050058186.1, WP_082125509.1, WP_082125649.1, WP_050057375.1, WP_050061494.1, WP_082125347.1, WP_050060928.1, WP_050060858.1, WP_050062357.1, WP_082125732.1, WP_050060901.1, WP_050060902.1, WP_050060041.1, WP_050061484.1, WP_050061739.1, WP_050062133.1, WP_050061405.1